A KEGG organism pathway
Organism: Bacillus aerius (Prokaryotes > Bacteria > Bacilli > Bacillus)
Genes are placed on KEGG's reference pathway by orthology. The organism may not use every step.

## Reactions
3-Hydroxy-3-(4-methylpent-3-en-1-yl)glutaryl-CoA => 7-Methyl-3-oxo-6-octenoyl-CoA. 3-Hydroxy-3-(4-methylpent-3-en-1-yl)glutaryl-CoA <=> 7-Methyl-3-oxo-6-octenoyl-CoA + Acetate (R08090, EC 4.1.3.4). Catalysed by hydroxymethylglutaryl-CoA lyase: RE735_10730.
7-Methyl-3-oxo-6-octenoyl-CoA => 5-Methylhex-4-enoyl-CoA. 7-Methyl-3-oxo-6-octenoyl-CoA + CoA <=> 5-Methylhex-4-enoyl-CoA + Acetyl-CoA (R08091, EC 2.3.1.16). Catalysed by acetyl-CoA acyltransferase: RE735_04240.
5-Methyl-3-oxo-4-hexenoyl-CoA => 3-Methylcrotonyl-CoA. 5-Methyl-3-oxo-4-hexenoyl-CoA + CoA <=> 3-Methylcrotonyl-CoA + Acetyl-CoA (R08095, EC 2.3.1.16). Catalysed by acetyl-CoA acyltransferase: RE735_04240.

The pathway described above: Pinene, camphor and geraniol degradation - Bacillus aerius
KEGG pathway baei00907
Class: Metabolism > Metabolism of terpenoids and polyketides
